# Sulfur relay system - Methanofollis formosanus
KEGG pathway mfk04122
Organism: Methanofollis formosanus (Prokaryotes > Archaea > Methanobacteriota > Methanofollis)
Projected from a reference pathway through KEGG orthologs, so not all of it need apply to this organism.
Only part of this genome's gene assignments is listed here.
Class: Genetic Information Processing > Folding, sorting and degradation

Ubiquitin and ubiquitin-like proteins (Ubls) are signalling messengers that control many cellular functions, such as cell proliferation, apoptosis, and DNA repair. It is suggested that Ub-protein modification evolved from prokaryotic sulfurtransfer systems. Molybdenum cofactor (Moco) and thiamin are sulfur-containing cofactors whose biosynthesis includes a key sulfur transfer step that uses unique sulfur carrier proteins, MoaD and ThiS. Ubiquitin, MoaD, and ThiS are all structurally related proteins whose C-termini are activated through adenylation by homologous E1-like enzymes. s2T biosynthesis may share similar chemistry with Moco and thiamin synthesis. In Saccharomyces cerevisiae, Urm1 and Uba4 function as part of a ubl protein conjugation system, though they have sequence homology to bacterial sulfur-transfer enzymes and the ability to function in sulfur transfer.

## Interactions and regulation (reference wiring, genes placed by orthology)
Key: -> activation, -| inhibition, => induced expression, =| repressed expression, --- binding, -+- dissociation, ..> indirect effect, -/- lost interaction, ... state change.
E2N92_13365 [moaD] --- E2N92_13360 [moeB]
E2N92_13365 [moaD] -> mobB/E2N92_03750 [MOCS2B]/E2N92_13370 [MOCS2B]
nifS/E2N92_10090 [iscS] -> E2N92_13360 [moeB]
nifS/E2N92_10090 [iscS] -> thiI

## Genes
thiI (E2N92_10995): tRNA 4-thiouridine(8) synthase ThiI [K03151; EC 2.8.1.4]
E2N92_03750: molybdenum cofactor biosynthesis protein MoaE [K03635; EC 2.8.1.12]
mobB (E2N92_11500): molybdopterin-guanine dinucleotide biosynthesis protein B [K03635; EC 2.8.1.12]
E2N92_13370: molybdenum cofactor biosynthesis protein MoaE [K03635; EC 2.8.1.12]
E2N92_13365: MoaD/ThiS family protein [K03636]
moaC (E2N92_10350): cyclic pyranopterin monophosphate synthase MoaC [K03637; EC 4.6.1.17]
E2N92_08025: molybdenum cofactor biosynthesis protein MoaB [K03638; EC 2.7.7.75]
moaA (E2N92_02375): GTP 3',8-cyclase MoaA [K03639; EC 4.1.99.22]
nifS (E2N92_03710): cysteine desulfurase NifS [K04487; EC 2.8.1.7]
E2N92_10090: cysteine desulfurase [K04487; EC 2.8.1.7]
E2N92_13360: HesA\/MoeB\/ThiF family protein [K21029; EC 2.7.7.80]
